Organism: Homo sapiens
Evidence: text mining, prediction, high-throughput screens or automatic expansion of pathway diagrams; not curated as such by hand

Text-mined or predicted regulation:
1. NFKB1 complex induces transcription of [this gene product] [ExTRI; PMID 21549688]
2. NFKB1+NFKB2 complex induces transcription of [this gene product] [ExTRI; PMID 21549688]
3. NFKB1+REL complex induces transcription of [this gene product] [ExTRI; PMID 21549688]
4. NFKB1+RELA complex induces transcription of [this gene product] [ExTRI; PMID 21549688]
5. NFKB1+RELB complex induces transcription of [this gene product] [ExTRI; PMID 21549688]
6. NFKB2 complex induces transcription of [this gene product] [ExTRI; PMID 21549688]
7. NFKB2+REL complex induces transcription of [this gene product] [ExTRI; PMID 21549688]
8. NFKB2+RELA complex induces transcription of [this gene product] [ExTRI; PMID 21549688]
9. NFKB2+RELB complex induces transcription of [this gene product] [ExTRI; PMID 21549688]
10. REL complex induces transcription of [this gene product] [ExTRI; PMID 21549688]
11. RELA complex induces transcription of [this gene product] [ExTRI; PMID 21549688]
12. RELA+RELB complex induces transcription of [this gene product] [ExTRI; PMID 21549688]
13. RELB complex induces transcription of [this gene product] [ExTRI; PMID 21549688]
14. REL+RELA complex induces transcription of [this gene product] [ExTRI; PMID 21549688]
15. REL+RELB complex induces transcription of [this gene product] [ExTRI; PMID 21549688]
16. Transcription factors without a cited paper, each regulates transcription of [this gene product]: CEBPA, CTCF, ETS1, FOS, FOXA1, STAT1, TFAP2C, TP53 [PAZAR, DoRothEA confidence D]; NFYB [ReMap, DoRothEA confidence D]

Target: DLGAP5
Identifier: Q15398
Protein name: DLG-associated protein 5